# Protein homeostasis > protein quality control > ER Quality Control (ERQC) machinery > BiP chaperone system

Organism: Brachypodium distachyon
Source: MapMan bin assignment (PLAZA 5.0)

Protein homeostasis > protein quality control > ER Quality Control (ERQC) machinery > BiP chaperone system > ERdj3B-BiP-SDF2 chaperone complex (6):
LOC100834334, LOC100836952, LOC100838785, LOC100841106, LOC100842359, LOC104582731

Protein homeostasis > protein quality control > ER Quality Control (ERQC) machinery > BiP chaperone system > co-chaperone (ERdj3a) (1):
LOC100840490

Protein homeostasis > protein quality control > ER Quality Control (ERQC) machinery > BiP chaperone system > co-chaperone (P58/ERdj6) (1):
LOC100820991

Protein homeostasis > protein quality control > ER Quality Control (ERQC) machinery > BiP chaperone system > co-chaperone (ERdj7) (1):
- LOC100832750 (dnaJ protein ERDJ7)

Protein homeostasis > protein quality control > ER Quality Control (ERQC) machinery > BiP chaperone system > nucleotide exchange factor (Grp170) (1):
LOC100830517

Protein homeostasis > protein quality control > ER Quality Control (ERQC) machinery > BiP chaperone system > nucleotide exchange factor (Sil1) (1):
LOC100825047

Identifier: 19.1.1.2
Parent bin: Protein homeostasis > protein quality control > ER Quality Control (ERQC) machinery
Child terms with annotated genes: Protein homeostasis > protein quality control > ER Quality Control (ERQC) machinery > BiP chaperone system > ERdj3B-BiP-SDF2 chaperone complex (6); Protein homeostasis > protein quality control > ER Quality Control (ERQC) machinery > BiP chaperone system > co-chaperone (ERdj3a) (1); Protein homeostasis > protein quality control > ER Quality Control (ERQC) machinery > BiP chaperone system > co-chaperone (P58/ERdj6) (1); Protein homeostasis > protein quality control > ER Quality Control (ERQC) machinery > BiP chaperone system > co-chaperone (ERdj7) (1); Protein homeostasis > protein quality control > ER Quality Control (ERQC) machinery > BiP chaperone system > nucleotide exchange factor (Grp170) (1); Protein homeostasis > protein quality control > ER Quality Control (ERQC) machinery > BiP chaperone system > nucleotide exchange factor (Sil1) (1)
